Mismatch repair - Plasmodium cynomolgi
KEGG pathway pcy03430
Organism: Plasmodium cynomolgi (Eukaryotes > Protists > Alveolates > Apicomplexans)
Derived from the reference map by orthology, which does not show that the pathway is active here.
Class: Genetic Information Processing > Replication and repair

## Genes
- PCYB_102750: UvrD/REP helicase [K03657; EC 5.6.2.4]
- PCYB_103280: single-strand binding protein [K03111]
- PCYB_022120: DNA mismatch repair protein PMS2 [K10858]
- PCYB_092390: DNA mismatch repair enzyme [K08734]
- PCYB_103610: DNA repair protein [K08737]
- PCYB_011410: DNA mismatch repair enzyme [K08735]
- PCYB_133110: DNA mismatch repair enzyme [K08735]
- PCYB_041100: replication factor
